Root structure development

Organism: Malus domestica
Source: Plant Reactome R-MDO-9640032; GO: root development (GO:0048364)

Inferred computationally, by protein orthology, from the curated rice pathway; names of forms and residue numbers follow that pathway's proteins.

Parent pathway: Vegetative structure development
Child pathways:
- Development of root hair
- Primary root development
- Crown root development
- Lateral root development
- Root elongation

Genes (sub-pathways included) (69): ARF1, ARF3, ARF6, AUX/IAA7.1, CAMTA1, IAA11, LAX2, LOC103400665, LOC103401294, LOC103401766, LOC103402206, LOC103402284, LOC103403811, LOC103407117, LOC103414334, LOC103415390, LOC103416152, LOC103421759, LOC103421892, LOC103424476, LOC103425068, LOC103425705, LOC103428182, LOC103429937, LOC103430782, LOC103431926, LOC103432494, LOC103432573, LOC103432787, LOC103432888, LOC103433255, LOC103435301, LOC103435680, LOC103436034, LOC103440783, LOC103443229, LOC103446012, LOC103446482, LOC103446754, LOC103447778, LOC103447833, LOC103449113, LOC103449142, LOC103449758, LOC103449872, LOC103451174, LOC103451653, LOC103453036, LOC103453638, LOC103456344, LOC114819105, LOC114824842, MD02G0120500, MD02G0143100, MD03G0049900, MD04G0063100, MD04G0193700, MD05G0058200, MD05G0260400, MD08G0179100, MD10G0067600, MD12G0202600, MD13G0179900, MD13G0196300, MD15G0130500, MD15G0185100, MD15G0242700, MD16G0197500, MD17G0150200